Glycogen biosynthesis in Marinilactibacillus piezotolerans

Class: Glycan biosynthesis. Proteins placed by automatic annotation (unreviewed entries).

Member: glucose-1-phosphate adenylyltransferase (EC 2.7.7.27). Genes: glgC (SAMN04488569_100652, A0A1I3W3Y9)
  alpha-D-glucose 1-phosphate + ATP + H(+) = ADP-alpha-D-glucose + diphosphate [RHEA:12120]
Member: starch synthase (EC 2.4.1.21). Genes: glgA (SAMN04488569_100650, A0A1I3W3T1)
  [(1->4)-alpha-D-glucosyl](n) + ADP-alpha-D-glucose = [(1->4)-alpha-D-glucosyl](n+1) + ADP + H(+) [RHEA:18189]
Other members. Genes: glgB (SAMN04488569_100653, A0A1I3W6U9)
